EMBL GEMs Phaeobacter gallaeciensis DSM 26640: genome-scale metabolic model of Phaeobacter gallaeciensis DSM 26640
Built automatically with CarveMe from the RefSeq genome (Machado et al. 2018, PMID 30192979).

The model has 1749 reactions, 1250 metabolites and 942 genes. Metabolites by compartment: cytosol 896, periplasm 195, extracellular space 159.
The model file names no subsystems; reactions are grouped by the subsystem or pathway that their identifiers have in BiGG, VMH, KEGG or MetaCyc, so a group may be only a fragment of its pathway.

Subsystems (reactions, genes):
- Exchange and demand reactions: 159, 0
- Cofactor and Prosthetic Group Biosynthesis: 140, 122
- Cell Envelope Biosynthesis: 121, 47
- Glycerophospholipid metabolism: 120, 17
- Transport, Inner Membrane: 115, 106
- Alternate Carbon Metabolism: 105, 84
- Nucleotide Salvage Pathway: 101, 54
- Transport, Outer Membrane Porin: 74, 6
- Transport: 69, 83
- Membrane Lipid Metabolism: 59, 39
- Inorganic Ion Transport and Metabolism: 48, 41
- Arginine and proline metabolism: 39, 40
- Murein Recycling: 25, 18
- PHAs Metabolism: 24, 2
- Transport, extracellular: 24, 15
- Valine, leucine, and isoleucine metabolism: 21, 22
- Purine and Pyrimidine Biosynthesis: 20, 18
- Tyrosine, Tryptophan, and Phenylalanine Metabolism: 20, 26
- Lipopolysaccharide Biosynthesis / Recycling: 19, 15
- Transport, Outer Membrane: 18, 9
- Methionine Metabolism: 18, 11
- Reactions with no subsystem: 18, 11
- Glycolysis / Gluconeogenesis: 18, 23
- Lysine metabolism: 16, 10
- Histidine metabolism: 15, 18
- Oxidative Phosphorylation: 15, 25
- Murein Biosynthesis: 13, 10
- Folate Metabolism: 13, 14
- Threonine and Lysine Metabolism: 12, 14
- Pentose phosphate pathway: 12, 11
- Pyruvate metabolism: 11, 13
- Cysteine Metabolism: 11, 19
- Amino acids and related molecules: 10, 7
- Glycine and Serine Metabolism: 10, 12
- Citric Acid Cycle: 9, 10
- Membrane Metabolism: 9, 1
- Carbohydrates and related molecules: 8, 3
- Nitrogen metabolism: 8, 7
- Nucleotides and nucleic acids: 7, 6
- Aromatic Compound degradation: 7, 5
- Vitamins and Cofactor Biosynthesis: 7, 6
- 4 hydroxyphenylacetate catabolism: 6, 6
- Tyrosine metabolism: 6, 7
- Aromatic Compounds Degradation, B Ketoadipate pathway: 6, 6
- Lipids: 5, 2
- Central Metabolism: 5, 8
- Anaplerotic Reactions: 5, 7
- NAD Metabolism: 5, 4
- Butanoate metabolism: 4, 3
- Nucleotides: 4, 3
- Amino Acid Metabolism: 4, 4
- Alanine and Aspartate Metabolism: 4, 8
- Sulfur metabolism: 4, 3
- Methylglyoxal Metabolism: 4, 4
- Valine, leucine and isoleucine degradation: 4, 2
- Phosphate and sulfur: 4, 2
- Galactose metabolism: 4, 1
- Glutamate metabolism: 4, 7
- Glycine, serine, alanine, and threonine metabolism: 4, 4
- Aromatic Acid Breakdown: 3, 2
- Fatty Acid Degradation: 3, 5
- Propanoate metabolism: 3, 3
- Lysine biosynthesis: 3, 2
- Nucleotide Metabolism: 3, 3
- TCA cycle: 3, 3
- Glycine, serine and threonine metabolism: 3, 2
- Pyrimidine catabolism: 3, 3
- Polyprenyl Metabolism: 3, 2
- Fatty acid activation: 3, 5
- Fatty Acid Metabolism: 3, 0
- Fructose and mannose metabolism: 3, 3
- Membrane bioenergetics: 3, 1
- Glycerolipid metabolism: 2, 2
- Redox Metabolism: 2, 3
- Alternate Carbon and Nitrogen source, Amines and Polyamines Metabolism: 2, 3
- Folate biosynthesis: 2, 1
- Riboflavin metabolism: 2, 3
- Photosynthesis: 2, 1
- Glyoxylate Metabolism: 2, 3
- Biomass and maintenance functions: 2, 3
- Gluconeogenesis: 2, 2
- Respiration: 2, 1
- Benzoate degradation: 1, 2
- Urea cycle and metabolism of amino groups: 1, 1
- Coenzymes and prosthetic groups: 1, 1
- Purine metabolism (De novo): 1, 2
- Stickland Reaction: 1, 1
- Urea cycle/amino group metabolism: 1, 1
- Other Amino Acid Metabolism: 1, 2
- Other function: 1, 1
- Phenylacetyl-CoA pathway: 1, 3
- Fatty acid synthesis: 1, 0
- Methane metabolism: 1, 3
- Wood Ljungadhl Pathway: 1, 1
- Glycolysis: 1, 2
- One carbon pool by folate: 1, 2
- Glyoxylate and dicarboxylate metabolism: 1, 1
- Calvin cycle/Pentose phosphate pathway: 1, 1
- Purine metabolism: 1, 1
- Terpenoid backbone biosynthesis: 1, 1
- Channel-type facilitator: 1, 5
- Anaplerotic Pathway: 1, 0
- Starch and sucrose metabolism: 1, 1
- Inositol phosphate metabolism: 1, 2
- 1 2 Propanediol Catabolism: 1, 1
- Inositol Metabolism: 1, 1
- Energy Metabolism: 1, 1
- Other: 1, 0
- Phenylalanine metabolism: 1, 6
- Vitamin B6 metabolism: 1, 1
- Pyridoxine Metabolism: 1, 1
- Secondary transporters: 1, 0
- Cofactor Metabolism: 1, 1
- Alanine, aspartate and glutamate metabolism: 1, 1
- Oxidoreduction of electron transfer metabolites: 1, 1
- SUCC transport: 1, 1
- Cofactor and Prosthetic Group Metabolism: 1, 4
- ATP-driven transport: 1, 10
- Tryptophan metabolism: 1, 5
- UREA CYCLE: 1, 7
- Transport, ABC system: 1, 5
- Aromatic Compounds Degradation, Toluene Pathway: 1, 2

Biomass reaction Biomass reaction: 0.000215957 10-Formyltetrahydrofolate + 0.497466 L-Alanine + 0.000215957 S-Adenosyl-L-methionine + 0.286451 L-Arginine + 0.233442 L-Asparagine + 0.233442 L-Aspartate + 52.4155 ATP + 0.00504062 Calcium + 0.00504062 Chloride + 0.000557809 Coenzyme A + 9.68419e-05 Co2+ + 0.129292 CTP + 0.000686609 Cu2+ + 0.0886878 L-Cysteine + 0.0253397 DATP + 0.0261638 DCTP + 0.0261638 DGTP + 0.0253397 DTTP + 0.000215957 Flavin adenine dinucleotide oxidized + 0.00650293 Fe2+ + 0.00756142 Fe3+ + 0.254849 L-Glutamine + 0.254849 L-Glutamate + 0.59329 Glycine + 0.208303 GTP + 47.0666 H2O + 0.0917461 L-Histidine + 0.281354 L-Isoleucine + 0.189029 Potassium + 0.436303 L-Leucine + 0.332324 L-Lysine + 0.148832 L-Methionine + 0.00840103 Magnesium + 0.000215957 5,10-Methylenetetrahydrofolate + 0.000669178 Mn2+ + 9.68419e-05 Menaquinol 8 + 0.00177318 Nicotinamide adenine dinucleotide + 0.000432883 Nicotinamide adenine dinucleotide phosphate + 0.179414 L-Phenylalanine + 0.214074 L-Proline + 0.000215957 Pyridoxal 5'-phosphate + 0.000215957 Riboflavin + 0.208977 L-Serine + 0.004201 Sulfate + 0.000215957 5,6,7,8-Tetrahydrofolate + 0.000215957 Thiamine diphosphate + 0.245675 L-Threonine + 0.0550478 L-Tryptophan + 0.133541 L-Tyrosine + 0.0968419 Undecaprenyl-diphospho-N-acetylmuramoyl-(N-acetylglucosamine)-L-ala-D-glu-meso-2,6-diaminopimeloyl-D-ala-D-ala + 0.139553 UTP + 0.409798 L-Valine + 0.000330231 Zinc => 52.2462 ADP + 52.2462 H+ + 52.242 Phosphate + 0.749462 Diphosphate